Pathway: Ribosome - Oreochromis niloticus (Nile tilapia)
KEGG pathway onl03010
Organism: Oreochromis niloticus (Nile tilapia) (Eukaryotes > Animals > Fishes > other Teleostei)
The steps and any description are KEGG's general ones. This genome's genes are matched to them by orthology.
Class: Genetic Information Processing > Translation

Genes
112842563: 18S ribosomal RNA [K01979]
112845694: 18S ribosomal RNA [K01979]
112845763: 18S ribosomal RNA [K01979]
112845793: 18S ribosomal RNA [K01979]
112845845: 18S ribosomal RNA [K01979]
112845854: 18S ribosomal RNA [K01979]
112846812: 18S ribosomal RNA [K01979]
112843668: 28S ribosomal RNA [K01982]
112845736: 28S ribosomal RNA [K01982]
112845754: 28S ribosomal RNA [K01982]
112845806: 28S ribosomal RNA [K01982]
112845903: 28S ribosomal RNA [K01982]
112845929: 28S ribosomal RNA [K01982]
112841903: large subunit 5.8S ribosomal RNA [K01986]
112845249: 5.8S ribosomal RNA [K01986]
112845687: 5.8S ribosomal RNA [K01986]
112845821: 5.8S ribosomal RNA [K01986]
112845853: 5.8S ribosomal RNA [K01986]
112845863: 5.8S ribosomal RNA [K01986]
mrpl1 (100698311): large subunit ribosomal protein L1 [K02863]
mrpl10 (100705238): large subunit ribosomal protein L10 [K02864]
rpl10a (100702190): large subunit ribosomal protein L10Ae [K02865]
rpl10 (100697190): large subunit ribosomal protein L10e [K02866]
mrpl11 (100694681): large subunit ribosomal protein L11 [K02867]
rpl11 (100695881): large subunit ribosomal protein L11e [K02868]
rpl12 (100695084): large subunit ribosomal protein L12e [K02870]
mrpl13 (100712565): large subunit ribosomal protein L13 [K02871]
rpl13a (100708460): large subunit ribosomal protein L13Ae [K02872]
rpl13 (100712089): large subunit ribosomal protein L13e [K02873]
mrpl14 (100690804): large subunit ribosomal protein L14 [K02874]
rpl14 (100534449): large subunit ribosomal protein L14e [K02875]
mrpl15 (100712073): large subunit ribosomal protein L15 [K02876]
rpl15 (100697988): large subunit ribosomal protein L15e [K02877]
mrpl16 (100696981): large subunit ribosomal protein L16 [K02878]
mrpl17 (100697647): large subunit ribosomal protein L17 [K02879]
rpl17 (100707041): large subunit ribosomal protein L17e [K02880]
mrpl18 (100705490): large subunit ribosomal protein L18 [K02881]
rpl18a (100706131): large subunit ribosomal protein L18Ae [K02882]
rpl18 (100534549): large subunit ribosomal protein L18e [K02883]
mrpl19 (100703575): large subunit ribosomal protein L19 [K02884]
mrpl2 (100696163): large subunit ribosomal protein L2 [K02886]
mrpl20 (100712351): large subunit ribosomal protein L20 [K02887]
mrpl21 (100710875): large subunit ribosomal protein L21 [K02888]
rpl21 (100711190): large subunit ribosomal protein L21e [K02889]
mrpl22 (100712489): large subunit ribosomal protein L22 [K02890]
rpl22l1 (100699889): 60S ribosomal protein L22-like 1 [K02891]
mrpl23 (100697226): large subunit ribosomal protein L23 [K02892]
rpl23a (100705596): large subunit ribosomal protein L23Ae [K02893]
rpl23 (100701640): large subunit ribosomal protein L23e [K02894]
mrpl24 (100699950): large subunit ribosomal protein L24 [K02895]
rsl24d1 (100693690): large subunit ribosomal protein L24e [K02896]
rpl24 (100707648): large subunit ribosomal protein L24e [K02896]
rpl26 (100708525): large subunit ribosomal protein L26e [K02898]
mrpl27 (100710199): large subunit ribosomal protein L27 [K02899]
rpl27 (100711912): large subunit ribosomal protein L27e [K02901]
mrpl28 (100705165): large subunit ribosomal protein L28 [K02902]
rpl28 (100704095): large subunit ribosomal protein L28e [K02903]
rpl29 (106098935): large subunit ribosomal protein L29e [K02905]
mrpl3 (100693430): large subunit ribosomal protein L3 [K02906]
mrpl30 (100710267): large subunit ribosomal protein L30 [K02907]
rpl30 (100710306): large subunit ribosomal protein L30e [K02908]
rpl31 (100696251): large subunit ribosomal protein L31e [K02910]
mrpl32 (100693862): large subunit ribosomal protein L32 [K02911]
rpl32 (100534436): large subunit ribosomal protein L32e [K02912]
mrpl33 (100693246): large subunit ribosomal protein L33 [K02913]
mrpl34 (100697473): large subunit ribosomal protein L34 [K02914]
rpl34 (109195715): large subunit ribosomal protein L34e [K02915]
mrpl35 (100705882): large subunit ribosomal protein L35 [K02916]
rpl35a (100711077): large subunit ribosomal protein L35Ae [K02917]
rpl35 (100711334): large subunit ribosomal protein L35e [K02918]
rpl36 (100691103): large subunit ribosomal protein L36e [K02920]
rpl37a (100692490): large subunit ribosomal protein L37Ae [K02921]
rpl37 (100705081): large subunit ribosomal protein L37e [K02922]
rpl38 (100711498): large subunit ribosomal protein L38e [K02923]
rpl39 (100692256): large subunit ribosomal protein L39e [K02924]
rpl3l (100694819): large subunit ribosomal protein L3e [K02925]
rpl3 (100711099): large subunit ribosomal protein L3e [K02925]
mrpl4 (100712222): large subunit ribosomal protein L4 [K02926]
uba52 (100695843): ubiquitin-large subunit ribosomal protein L40e [K02927]
rpl36a (100690460): large subunit ribosomal protein L44e [K02929]
rpl4 (100694481): large subunit ribosomal protein L4e [K02930]
rpl5a (100700425): 60S ribosomal protein L5 [K02932]
rpl5b (100708520): 60S ribosomal protein L5 [K02932]
rpl6 (100699139): large subunit ribosomal protein L6e [K02934]
mrpl12 (100712355): large subunit ribosomal protein L7/L12 [K02935]
rpl7a (100693537): large subunit ribosomal protein L7Ae [K02936]
rpl7 (100702526): large subunit ribosomal protein L7e [K02937]
rpl8 (100706674): large subunit ribosomal protein L8e [K02938]
mrpl9 (100700760): large subunit ribosomal protein L9 [K02939]
rpl9 (100703191): large subunit ribosomal protein L9e [K02940]
rplp0 (100534569): large subunit ribosomal protein LP0 [K02941]
rplp1 (100692069): large subunit ribosomal protein LP1 [K02942]
mrps10 (100689858): small subunit ribosomal protein S10 [K02946]
rps10 (100708197): small subunit ribosomal protein S10e [K02947]
mrps11 (100709298): small subunit ribosomal protein S11 [K02948]
rps11 (100696602): small subunit ribosomal protein S11e [K02949]
mrps12 (100701387): small subunit ribosomal protein S12 [K02950]
rps12 (100534443): small subunit ribosomal protein S12e [K02951]
rps13 (100696829): small subunit ribosomal protein S13e [K02953]
mrps14 (100708762): small subunit ribosomal protein S14 [K02954]
rps14 (100696222): small subunit ribosomal protein S14e [K02955]
mrps15 (100693891): small subunit ribosomal protein S15 [K02956]
rps15a (100698782): small subunit ribosomal protein S15Ae [K02957]
rps15 (100695708): small subunit ribosomal protein S15e [K02958]
mrps16 (100708384): small subunit ribosomal protein S16 [K02959]
rps16 (100703910): small subunit ribosomal protein S16e [K02960]
mrps17 (100699747): small subunit ribosomal protein S17 [K02961]
mrps18c (100690056): small subunit ribosomal protein S18 [K02963]
mrps18a (100707518): small subunit ribosomal protein S18 [K02963]
rps18 (100699803): small subunit ribosomal protein S18e [K02964]
mrps2 (112841671): small subunit ribosomal protein S2 [K02967]
rps20 (100696588): small subunit ribosomal protein S20e [K02969]
mrps21 (100695239): small subunit ribosomal protein S21 [K02970]
rps21 (100701551): small subunit ribosomal protein S21e [K02971]
rps23 (100690746): small subunit ribosomal protein S23e [K02973]
rps24 (100700493): small subunit ribosomal protein S24e [K02974]
rps26 (100700449): small subunit ribosomal protein S26e [K02976]
rps27a (100697017): ubiquitin-40S ribosomal protein S27a [K02977]
rps28 (100696499): small subunit ribosomal protein S28e [K02979]
rps29 (100703241): small subunit ribosomal protein S29e [K02980]
rps2 (100693457): small subunit ribosomal protein S2e [K02981]
faua (100704053): small subunit ribosomal protein S30e [K02983]
rps3a (100690034): small subunit ribosomal protein S3Ae [K02984]
rps3 (100696630): small subunit ribosomal protein S3e [K02985]
rps4x (100709648): small subunit ribosomal protein S4e [K02987]
mrps5 (100708309): small subunit ribosomal protein S5 [K02988]
rps5 (100691205): small subunit ribosomal protein S5e [K02989]
mrps6 (100712529): small subunit ribosomal protein S6 [K02990]
rps6 (100707655): 40S ribosomal protein S6 [K02991]
mrps7 (100691288): small subunit ribosomal protein S7 [K02992]
rps7 (100704343): small subunit ribosomal protein S7e [K02993]
rps8a (100693356): small subunit ribosomal protein S8e [K02995]
mrps9 (100699952): small subunit ribosomal protein S9 [K02996]
rps9 (100694704): small subunit ribosomal protein S9e [K02997]
rpsa (100707344): small subunit ribosomal protein SAe [K02998]
rack1 (100534572): guanine nucleotide-binding protein subunit beta-2-like 1 [K14753]
mrpl58 (100690247): peptidyl-tRNA hydrolase ICT1, mitochondrial [K15033; EC 3.1.1.29]
mrps18b (100693220): small subunit ribosomal protein S18b, mitochondrial [K16174]
aurkaip1 (100695716): aurora kinase A-interacting protein (small subunit ribosomal protein S38) [K16830]
mrps22 (100699787): small subunit ribosomal protein S22 [K17401]
mrps23 (100709394): small subunit ribosomal protein S23 [K17402]
mrps24 (100708407): small subunit ribosomal protein S24 [K17403]
mrps25 (100712250): small subunit ribosomal protein S25 [K17404]
mrps26 (100709517): small subunit ribosomal protein S26 [K17405]
mrps27 (100704791): small subunit ribosomal protein S27 [K17406]
mrps28 (100706983): small subunit ribosomal protein S28 [K17407]
dap3 (100706839): small subunit ribosomal protein S29 [K17408]
mrps30 (100691299): small subunit ribosomal protein S30 [K17409]
mrps31 (100699572): small subunit ribosomal protein S31 [K17410]
mrps33 (100695777): small subunit ribosomal protein S33 [K17411]
mrps34 (100697189): small subunit ribosomal protein S34 [K17412]
mrps35 (100709057): small subunit ribosomal protein S35 [K17413]
kgd4 (100705698): small subunit ribosomal protein S36 [K17414]
mrpl37 (100700060): large subunit ribosomal protein L37 [K17418]
mrpl38 (100692584): large subunit ribosomal protein L38 [K17419]
mrpl39 (100695635): large subunit ribosomal protein L39 [K17420]
mrpl41 (100695522): large subunit ribosomal protein L41 [K17422]
mrpl42 (100700005): large subunit ribosomal protein L42 [K17423]
mrpl43 (100707213): large subunit ribosomal protein L43 [K17424]
mrpl44 (100699908): large subunit ribosomal protein L44 [K17425; EC 3.1.26.-]
mrpl46 (100709025): large subunit ribosomal protein L46 [K17427]
mrpl47 (100702964): large subunit ribosomal protein L47 [K17428]
mrpl48 (100701605): large subunit ribosomal protein L48 [K17429]
mrpl49 (100704434): large subunit ribosomal protein L49 [K17430]
mrpl51 (100711314): large subunit ribosomal protein L51 [K17432]
mrpl52 (100691963): large subunit ribosomal protein L52 [K17433]
mrpl53 (100707884): large subunit ribosomal protein L53 [K17434]
mrpl54 (100712259): large subunit ribosomal protein L54 [K17435]
mrpl55 (100711210): large subunit ribosomal protein L55 [K17436]
ptcd3 (100704541): pentatricopeptide repeat domain-containing protein 3 (small subunit ribosomal protein S39) [K17659]
KEH09_r02 (64988523): mitochondrial 12S ribosomal RNA [K26191]
KEH09_r01 (64988525): mitochondrial 16S ribosomal RNA [K26192]
